EMBL GEMs Leucobacter chironomi DSM 19883: genome-scale metabolic model of Leucobacter chironomi DSM 19883
Built automatically with CarveMe from the RefSeq genome (Machado et al. 2018, PMID 30192979).

The model has 1195 reactions, 894 metabolites and 597 genes. Metabolites by compartment: cytosol 675, periplasm 115, extracellular space 104.
The model file names no subsystems; reactions are grouped by the subsystem or pathway that their identifiers have in BiGG, VMH, KEGG or MetaCyc, so a group may be only a fragment of its pathway.

Subsystems (reactions, genes):
- Exchange and demand reactions: 104, 0
- Transport, Inner Membrane: 101, 48
- Cofactor and Prosthetic Group Biosynthesis: 92, 75
- Glycerophospholipid metabolism: 86, 14
- Cell Envelope Biosynthesis: 82, 30
- Nucleotide Salvage Pathway: 76, 44
- Transport: 54, 56
- Alternate Carbon Metabolism: 47, 37
- Membrane Lipid Metabolism: 44, 12
- Arginine and proline metabolism: 37, 40
- Transport, extracellular: 35, 25
- Transport, Outer Membrane Porin: 28, 0
- Inorganic Ion Transport and Metabolism: 27, 9
- Purine and Pyrimidine Biosynthesis: 21, 23
- Tyrosine, Tryptophan, and Phenylalanine Metabolism: 19, 24
- Valine, leucine, and isoleucine metabolism: 18, 13
- Methionine Metabolism: 15, 15
- Reactions with no subsystem: 15, 7
- Glycolysis / Gluconeogenesis: 15, 17
- Histidine metabolism: 14, 14
- Threonine and Lysine Metabolism: 14, 19
- Citric Acid Cycle: 13, 16
- Oxidative Phosphorylation: 12, 16
- Folate Metabolism: 10, 9
- Amino acids and related molecules: 9, 6
- Transport, Outer Membrane: 8, 0
- Pyruvate metabolism: 8, 7
- Carbohydrates and related molecules: 8, 3
- Glycine and Serine Metabolism: 8, 10
- Pentose phosphate pathway: 8, 7
- 4 hydroxyphenylacetate catabolism: 6, 4
- PHAs Metabolism: 6, 1
- Alanine and Aspartate Metabolism: 6, 11
- Redox Metabolism: 6, 6
- Lysine metabolism: 6, 7
- Nitrogen metabolism: 5, 4
- Fatty Acid Metabolism: 5, 1
- Glutamate metabolism: 5, 9
- Anaplerotic Reactions: 5, 5
- Amino Acid Metabolism: 4, 4
- Cysteine Metabolism: 4, 5
- Polyprenyl Metabolism: 4, 1
- Fatty acid synthesis: 4, 2
- Aromatic Compounds Degradation, B Ketoadipate pathway: 3, 1
- Tyrosine metabolism: 3, 2
- Nucleotide Metabolism: 3, 3
- TCA cycle: 3, 3
- Glycerolipid metabolism: 3, 4
- Methylglyoxal Metabolism: 3, 6
- Sulfur metabolism: 3, 2
- Aromatic Compound degradation: 3, 2
- Pyrimidine catabolism: 3, 1
- Fatty acid activation: 3, 1
- Phosphate and sulfur: 3, 1
- Central Metabolism: 3, 2
- Glycine, serine, alanine, and threonine metabolism: 3, 2
- Propanoate metabolism: 2, 4
- Purine metabolism: 2, 1
- Butanoate metabolism: 2, 2
- Aromatic Compounds Degradation, Toluene Pathway: 2, 2
- Membrane bioenergetics: 2, 2
- Pyrimidine metabolism: 2, 1
- Folate biosynthesis: 2, 1
- Riboflavin metabolism: 2, 2
- Glyoxylate and dicarboxylate metabolism: 2, 3
- Vitamins and Cofactor Biosynthesis: 2, 2
- Biomass and maintenance functions: 2, 3
- Gluconeogenesis: 2, 2
- Phenylalanine metabolism: 2, 1
- Respiration: 2, 2
- Cofactor Metabolism: 2, 2
- Benzoate degradation: 1, 1
- Aminosugars metabolism: 1, 1
- Fatty Acid Degradation: 1, 1
- IMP Biosynthesis: 1, 2
- Murein Recycling: 1, 1
- Ubiquinone Biosynthesis: 1, 1
- Urea cycle/amino group metabolism: 1, 1
- Glycine, serine and threonine metabolism: 1, 1
- Alternate Carbon and Nitrogen source, Amines and Polyamines Metabolism: 1, 1
- Other Amino Acid Metabolism: 1, 1
- UTP/CTP de novo Synthesis: 1, 1
- Valine, leucine and isoleucine degradation: 1, 0
- Glyoxylate Metabolism: 1, 1
- Calvin cycle/Pentose phosphate pathway: 1, 0
- Glutathione metabolism: 1, 1
- Lipids: 1, 2
- Fatty acid elongation: 1, 2
- Channel-type facilitator: 1, 4
- ATP-driven transport: 1, 1
- Inositol phosphate metabolism: 1, 2
- 1 2 Propanediol Catabolism: 1, 0
- Starch and sucrose metabolism: 1, 1
- Nicotinate and nicotinamide metabolism: 1, 1
- Other: 1, 0
- Photorespiration/Glyoxylate Degredation: 1, 0
- Aromatic Acid Breakdown: 1, 0
- CoA Biosynthesis: 1, 1
- Fructose and mannose metabolism: 1, 1
- Secondary transporters: 1, 0
- Oxidoreduction of electron transfer metabolites: 1, 1
- Cofactor and Prosthetic Group Metabolism: 1, 3
- Tryptophan metabolism: 1, 2

Biomass reaction Biomass reaction: 0.000215957 10-Formyltetrahydrofolate + 0.497466 L-Alanine + 0.000215957 S-Adenosyl-L-methionine + 0.286451 L-Arginine + 0.233442 L-Asparagine + 0.233442 L-Aspartate + 52.4155 ATP + 0.00504062 Calcium + 0.00504062 Chloride + 0.000557809 Coenzyme A + 9.68419e-05 Co2+ + 0.129292 CTP + 0.000686609 Cu2+ + 0.0886878 L-Cysteine + 0.0253397 DATP + 0.0261638 DCTP + 0.0261638 DGTP + 0.0253397 DTTP + 0.000215957 Flavin adenine dinucleotide oxidized + 0.00650293 Fe2+ + 0.00756142 Fe3+ + 0.254849 L-Glutamine + 0.254849 L-Glutamate + 0.59329 Glycine + 0.208303 GTP + 47.0666 H2O + 0.0917461 L-Histidine + 0.281354 L-Isoleucine + 0.189029 Potassium + 0.436303 L-Leucine + 0.332324 L-Lysine + 0.148832 L-Methionine + 0.00840103 Magnesium + 0.000215957 5,10-Methylenetetrahydrofolate + 0.000669178 Mn2+ + 9.68419e-05 Menaquinol 8 + 0.00177318 Nicotinamide adenine dinucleotide + 0.000432883 Nicotinamide adenine dinucleotide phosphate + 0.179414 L-Phenylalanine + 0.214074 L-Proline + 0.000215957 Pyridoxal 5'-phosphate + 0.000215957 Riboflavin + 0.208977 L-Serine + 0.004201 Sulfate + 0.000215957 5,6,7,8-Tetrahydrofolate + 0.000215957 Thiamine diphosphate + 0.245675 L-Threonine + 0.0550478 L-Tryptophan + 0.133541 L-Tyrosine + 0.0968419 Undecaprenyl-diphospho-N-acetylmuramoyl-(N-acetylglucosamine)-L-ala-D-glu-meso-2,6-diaminopimeloyl-D-ala-D-ala + 0.139553 UTP + 0.409798 L-Valine + 0.000330231 Zinc => 52.2462 ADP + 52.2462 H+ + 52.242 Phosphate + 0.749462 Diphosphate